Organism: Chitinophaga lutea. Proteins placed by automatic annotation (unreviewed entries).

Sub-pathway: AMP from ADP
Step 1 of 1: adenylate kinase (EC 2.7.4.3). Genes: adk (EGT74_09435, A0A3N4QQ14)
  AMP + ATP = 2 ADP [RHEA:12973]

Pathway: AMP biosynthesis via salvage pathway (purine metabolism) in Chitinophaga lutea.
